SFTPA2
Organism: Callithrix jacchus

Receptors in cell-cell communication lists:
TLR2: listed by ConnectomeDB2025; inferred from the human pair; PMID 11724772